MapMan bin: DNA damage response > mismatch repair (MMR) > MLH1-PMS1 heterodimer > component MLH1
Species: Pisum sativum
Database: MapMan bin assignment (PLAZA 5.0)
Identifier: 14.7.2.1
Parent bin: DNA damage response > mismatch repair (MMR) > MLH1-PMS1 heterodimer

Genes assigned to this bin (1):
- Psat1g008120
